Organism: Nocardia donostiensis. Proteins placed by automatic annotation (unreviewed entries).

Member: 2-phospho-L-lactate transferase (EC 2.7.8.28). Genes: fbiA (B0T46_24665, A0A1W0B0N6)
  enolpyruvoyl-2-diphospho-5'-guanosine + 7,8-didemethyl-8-hydroxy-5-deazariboflavin = dehydro coenzyme F420-0 + GMP + H(+) [RHEA:27510]
Member: phosphoenolpyruvate guanylyltransferase (EC 2.7.7.105). Genes: fbiD (B0T46_07985, A0A1V2TIF0)
  phosphoenolpyruvate + GTP + H(+) = enolpyruvoyl-2-diphospho-5'-guanosine + diphosphate [RHEA:30519]
Member: coenzyme F420-0:L-glutamate ligase (EC 6.3.2.31); coenzyme F420-1:gamma-L-glutamate ligase (EC 6.3.2.34); dehydro coenzyme F420 reductase (EC 1.3.8.17). Genes: fbiB (B0T46_24660, A0A1W0B0M6)
  oxidized coenzyme F420-0 + GTP + L-glutamate = oxidized coenzyme F420-1 + GDP + phosphate + H(+) [RHEA:30555]
  oxidized coenzyme F420-1 + GTP + L-glutamate = oxidized coenzyme F420-2 + GDP + phosphate + H(+) [RHEA:30523]
  oxidized coenzyme F420-0 + FMN + H(+) = dehydro coenzyme F420-0 + FMNH2 [RHEA:60360]

Pathway: coenzyme F420 biosynthesis (cofactor biosynthesis) in Nocardia donostiensis.
